A KEGG organism pathway
Organism: Chitinophaga pollutisoli (Prokaryotes > Bacteria > Bacteroidota > Chitinophaga)
The steps and any description are KEGG's general ones. This genome's genes are matched to them by orthology.
Only part of this genome's gene assignments is listed here.

## Reactions
- 1-Phosphatidyl-D-myo-inositol => Inositol 1-phosphate. 1-Phosphatidyl-D-myo-inositol + H2O <=> Inositol 1-phosphate + 1,2-Diacyl-sn-glycerol (R03332, EC 3.1.4.3). Catalysed by phospholipase C: WJU16_18015, WJU16_21965.
- Glycerone phosphate => D-Glyceraldehyde 3-phosphate. D-Glyceraldehyde 3-phosphate <=> Glycerone phosphate (R01015, EC 5.3.1.1). Catalysed by triosephosphate isomerase (TIM): tpiA (WJU16_21555).

The pathway described above: Inositol phosphate metabolism - Chitinophaga pollutisoli
KEGG pathway cpol00562
Class: Metabolism > Carbohydrate metabolism
